Organism: Thiomicrorhabdus sediminis. Proteins placed by automatic annotation (unreviewed entries).

Sub-pathway: CoA from (R)-pantothenate
Step 1 of 5: pantothenate kinase (EC 2.7.1.33). Genes: coaX (FE785_09920, A0A4P9K753)
  (R)-pantothenate + ATP = (R)-4'-phosphopantothenate + ADP + H(+) [RHEA:16373]
Step 3 of 5: phosphopantothenoylcysteine decarboxylase (EC 4.1.1.36); phosphopantothenate--cysteine ligase (CTP) (EC 6.3.2.5). Genes: coaBC (FE785_09790, A0A4P9K995)
  N-[(R)-4-phosphopantothenoyl]-L-cysteine + H(+) = (R)-4'-phosphopantetheine + CO2 [RHEA:16793]
  (R)-4'-phosphopantothenate + L-cysteine + CTP = N-[(R)-4-phosphopantothenoyl]-L-cysteine + CMP + diphosphate + H(+) [RHEA:19397]
Step 4 of 5: pantetheine-phosphate adenylyltransferase (EC 2.7.7.3). Genes: coaD (FE785_09860, A0A4P9K7L1)
  (R)-4'-phosphopantetheine + ATP + H(+) = 3'-dephospho-CoA + diphosphate [RHEA:19801]
Step 5 of 5: dephospho-CoA kinase (EC 2.7.1.24). Genes: coaE (FE785_08195, A0A4P9K893)
  3'-dephospho-CoA + ATP = ADP + CoA + H(+) [RHEA:18245]

Pathway: coenzyme A biosynthesis (cofactor biosynthesis) in Thiomicrorhabdus sediminis.
